Organism: Petunia axillaris
Source: MapMan bin assignment (PLAZA 5.0)

Genes assigned to this bin (3):
- Peaxi162Scf00201g00230
- Peaxi162Scf00201g00231
- Peaxi162Scf00201g10021

MapMan bin: RNA biosynthesis > RNA polymerase II-dependent transcription > transcription elongation > PAF1C transcription initiation and elongation complex > component VIP4/LEO1
Identifier: 15.3.5.1.2
Parent bin: RNA biosynthesis > RNA polymerase II-dependent transcription > transcription elongation > PAF1C transcription initiation and elongation complex
